# Redox homeostasis > glutathione-based redox regulation > glutathione S-transferase activities > class phi glutathione S-transferase

Organism: Avicennia marina
Source: MapMan bin assignment (PLAZA 5.0)

Genes assigned to this bin (6):
MSTRG.12602 MSTRG.18173 MSTRG.24963 MSTRG.18174 MSTRG.21617 MSTRG.3669

Identifier: 10.3.3.4
Parent bin: Redox homeostasis > glutathione-based redox regulation > glutathione S-transferase activities
